MapMan bin: Cell wall organisation > hemicellulose > arabinogalactan > biosynthesis > beta-1,6-glucuronosyltransferase
Species: Beta vulgaris subsp. vulgaris
Database: MapMan bin assignment (MapMan store resource 534)
Identifier: 21.2.5.1.3
Parent bin: Cell wall organisation > hemicellulose > arabinogalactan > biosynthesis

Genes assigned to this bin (2):
- bv2_040610_xwtt
- bv_005330_mhmq
